Pathway: Sulfur metabolism - Akkermansia biwaensis
KEGG pathway abiw00920
Organism: Akkermansia biwaensis (Prokaryotes > Bacteria > Verrucomicrobiota > Akkermansia)
Genes are placed on KEGG's reference pathway by orthology. The organism may not use every step.
Class: Metabolism > Energy metabolism

Cysteine biosynthesis, serine => cysteine (module M00021, complete in this genome)
Step 1: L-Serine => O-Acetyl-L-serine. L-Serine + Acetyl-CoA <=> O-Acetyl-L-serine + CoA (R00586, EC 2.3.1.30). Catalysed by serine O-acetyltransferase: cysE (Abiwalacus_13170).
Step 2: O-Acetyl-L-serine + Hydrogen sulfide => L-Cysteine. O-Acetyl-L-serine + Hydrogen sulfide <=> L-Cysteine + Acetate (R00897, EC 2.5.1.47). Catalysed by cysteine synthase: Abiwalacus_22050.

Further reactions
* Sulfate <=> Adenylyl sulfate. ATP + Sulfate <=> Diphosphate + Adenylyl sulfate (R00529, EC 2.7.7.4). Catalysed by sulfate adenylyltransferase subunit 2: cysD (Abiwalacus_11640).
* Sulfite <=> Hydrogen sulfide. Hydrogen sulfide + 3 NADP+ + 3 H2O <=> Sulfite + 3 NADPH + 3 H+ (R00858, EC 1.8.1.2). Catalysed by sulfite reductase (NADPH) flavoprotein alpha-component: Abiwalacus_07390.
* Thiosulfate => Tetrathionate. 2 Thiosulfate + Decylubiquinone <=> Tetrathionate + Decylubiquinol (R07177, EC 1.8.5.2). Catalysed by thiosulfate dehydrogenase (quinone): Abiwalacus_01130.
* 3'-Phosphoadenylyl sulfate => Adenylyl sulfate. 3'-Phosphoadenylyl sulfate + H2O <=> Adenylyl sulfate + Orthophosphate (R00508, EC 3.1.3.7). Catalysed by bifunctional oligoribonuclease and PAP phosphatase NrnA: Abiwalacus_10530.
* L-Homoserine => O-Succinyl-L-homoserine. Succinyl-CoA + L-Homoserine <=> CoA + O-Succinyl-L-homoserine (R01777, EC 2.3.1.46). Catalysed by homoserine O-acetyltransferase/O-succinyltransferase: metX (Abiwalacus_02210).

Other genes on the map
* Abiwalacus_14430: lipoprotein [K15553]
* Abiwalacus_14450: sulfate ABC transporter permease [K15554]
* Abiwalacus_14440: nitrate/sulfonate/bicarbonate ABC transporter ATP-binding protein [K15555; EC 7.6.2.14]

Modules complete in this genome
* Cysteine biosynthesis, serine => cysteine (M00021)
